Organism: Maricaulis maris MCS10, genome GCF_000014745.1 (Alphaproteobacteria); 2 of 3 orthologous groups of one pathway present.

- ThrB, Homoserine kinase (COG0083; EC 2.7.1.39): MMAR10_RS05710 (WP_011643037.1, 314 aa)
- ThrC, Threonine synthase (COG0498; EC 4.2.3.1): MMAR10_RS05395 (WP_011642979.1, 408 aa), MMAR10_RS05705 (WP_011643036.1, 432 aa)
Not found in this genome: SrkA (COG2334)

Pathway or system: Threonine biosynthesis.
